IMP biosynthesis via de novo pathway in Marine Group I thaumarchaeote SCGC AAA799-B03

Class: Purine metabolism. Proteins placed by automatic annotation (unreviewed entries).

Sub-pathway: 5-amino-1-(5-phospho-D-ribosyl)imidazole from N(2)-formyl-N(1)-(5-phospho-D-ribosyl)glycinamide
Step 1 of 2: phosphoribosylformylglycinamidine synthase (EC 6.3.5.3). Genes: purL (AAA799B03_00438, A0A087S8D7), purS (AAA799B03_00441, A0A087S8E0)
  N(2)-formyl-N(1)-(5-phospho-beta-D-ribosyl)glycinamide + L-glutamine + ATP + H2O = 2-formamido-N(1)-(5-O-phospho-beta-D-ribosyl)acetamidine + L-glutamate + ADP + phosphate + H(+) [RHEA:17129]
Step 1 of 2: phosphoribosylformylglycinamidine synthase (EC 6.3.5.3); glutaminase (EC 3.5.1.2). Genes: purQ (AAA799B03_00439, A0A087S8D8)
  N(2)-formyl-N(1)-(5-phospho-beta-D-ribosyl)glycinamide + L-glutamine + ATP + H2O = 2-formamido-N(1)-(5-O-phospho-beta-D-ribosyl)acetamidine + L-glutamate + ADP + phosphate + H(+) [RHEA:17129]
  L-glutamine + H2O = L-glutamate + NH4(+) [RHEA:15889]
Step 2 of 2: phosphoribosylformylglycinamidine cyclo-ligase (EC 6.3.3.1). Genes: purM (AAA799B03_01133, A0A087S6F2)
  2-formamido-N(1)-(5-O-phospho-beta-D-ribosyl)acetamidine + ATP = 5-amino-1-(5-phospho-beta-D-ribosyl)imidazole + ADP + phosphate + H(+) [RHEA:23032]

Sub-pathway: 5-amino-1-(5-phospho-D-ribosyl)imidazole-4-carboxylate from 5-amino-1-(5-phospho-D-ribosyl)imidazole (N5-CAIR route)
Step 1 of 2: 5-(carboxyamino)imidazole ribonucleotide synthase (EC 6.3.4.18). Genes: purK (AAA799B03_00372, A0A087S8I0)
  5-amino-1-(5-phospho-beta-D-ribosyl)imidazole + hydrogencarbonate + ATP = 5-carboxyamino-1-(5-phospho-D-ribosyl)imidazole + ADP + phosphate + 2 H(+) [RHEA:19317]
Step 2 of 2: 5-(carboxyamino)imidazole ribonucleotide mutase (EC 5.4.99.18). Genes: purE (AAA799B03_00373, A0A087S8I1)
  5-carboxyamino-1-(5-phospho-D-ribosyl)imidazole + H(+) = 5-amino-1-(5-phospho-D-ribosyl)imidazole-4-carboxylate [RHEA:13193]

Sub-pathway: 5-amino-1-(5-phospho-D-ribosyl)imidazole-4-carboxamide from 5-amino-1-(5-phospho-D-ribosyl)imidazole-4-carboxylate
Step 1 of 2: phosphoribosylaminoimidazolesuccinocarboxamide synthase (EC 6.3.2.6). Genes: purC (AAA799B03_00434, A0A087S8D3)
  5-amino-1-(5-phospho-D-ribosyl)imidazole-4-carboxylate + L-aspartate + ATP = (2S)-2-[5-amino-1-(5-phospho-beta-D-ribosyl)imidazole-4-carboxamido]succinate + ADP + phosphate + 2 H(+) [RHEA:22628]

Sub-pathway: 5-formamido-1-(5-phospho-D-ribosyl)imidazole-4-carboxamide from 5-amino-1-(5-phospho-D-ribosyl)imidazole-4-carboxamide (formate route)
Step 1 of 1: formate--phosphoribosylaminoimidazolecarboxamide ligase (EC 6.3.4.23). Genes: purP (AAA799B03_00610, A0A087S7T9)
  5-amino-1-(5-phospho-beta-D-ribosyl)imidazole-4-carboxamide + formate + ATP = 5-formamido-1-(5-phospho-D-ribosyl)imidazole-4-carboxamide + ADP + phosphate [RHEA:24836]

Sub-pathway: N(1)-(5-phospho-D-ribosyl)glycinamide from 5-phospho-alpha-D-ribose 1-diphosphate
Step 1 of 2: amidophosphoribosyltransferase (EC 2.4.2.14). Genes: purF (AAA799B03_00437, A0A087S8D6)
  5-phospho-beta-D-ribosylamine + L-glutamate + diphosphate = 5-phospho-alpha-D-ribose 1-diphosphate + L-glutamine + H2O [RHEA:14905]
